A KEGG organism pathway
Organism: Gekko japonicus (Schlegel's Japanese gecko) (Eukaryotes > Animals > Reptiles > Squamata)
Genes are placed on KEGG's reference pathway by orthology. The organism may not use every step.

## Reaction sequence 1
1. Palmitoyl-CoA => trans-Hexadec-2-enoyl-CoA. Palmitoyl-CoA + FAD <=> trans-Hexadec-2-enoyl-CoA + FADH2 (R01279, EC 1.3.3.6, 1.3.8.7, 1.3.8.8, 1.3.8.9). Catalysed by acyl-CoA oxidase: ACOX1 (107113191), ACOX3 (107119031); acyl-CoA dehydrogenase: ACADM (107113019); long-chain-acyl-CoA dehydrogenase: ACADL (107119083); very long chain acyl-CoA dehydrogenase: ACADVL (107118083), 107125630.
2. trans-Hexadec-2-enoyl-CoA <=> (S)-3-Hydroxyhexadecanoyl-CoA. (S)-3-Hydroxyhexadecanoyl-CoA <=> trans-Hexadec-2-enoyl-CoA + H2O (R04738, EC 4.2.1.17). Catalysed by enoyl-CoA hydratase: ECHS1 (107106993); enoyl-CoA hydratase / 3-hydroxyacyl-CoA dehydrogenase / 3,2-trans-enoyl-CoA isomerase: EHHADH (107123582); enoyl-CoA hydratase / long-chain 3-hydroxyacyl-CoA dehydrogenase: HADHA (107113769).
3. (S)-3-Hydroxyhexadecanoyl-CoA <=> 3-Oxopalmitoyl-CoA. (S)-3-Hydroxyhexadecanoyl-CoA + NAD+ <=> 3-Oxopalmitoyl-CoA + NADH + H+ (R04737, EC 1.1.1.211, 1.1.1.35). Catalysed by 3-hydroxyacyl-CoA dehydrogenase: HADH (107123147); enoyl-CoA hydratase / 3-hydroxyacyl-CoA dehydrogenase / 3,2-trans-enoyl-CoA isomerase: EHHADH; enoyl-CoA hydratase / long-chain 3-hydroxyacyl-CoA dehydrogenase: HADHA.
4. 3-Oxopalmitoyl-CoA <=> Tetradecanoyl-CoA + Acetyl-CoA. Tetradecanoyl-CoA + Acetyl-CoA <=> CoA + 3-Oxopalmitoyl-CoA (R03991, EC 2.3.1.16). Catalysed by acetyl-CoA acyltransferase 2: ACAA2 (107109968); acetyl-CoA acyltransferase: HADHB (107113773); acetyl-CoA acyltransferase 1: ACAA1 (107107954).
5. Tetradecanoyl-CoA => trans-Tetradec-2-enoyl-CoA. Tetradecanoyl-CoA + FAD <=> trans-Tetradec-2-enoyl-CoA + FADH2 (R03990, EC 1.3.3.6, 1.3.8.7, 1.3.8.8, 1.3.8.9). Catalysed by acyl-CoA oxidase: ACOX1, ACOX3; acyl-CoA dehydrogenase: ACADM; long-chain-acyl-CoA dehydrogenase: ACADL; very long chain acyl-CoA dehydrogenase: ACADVL, 107125630.
6. trans-Tetradec-2-enoyl-CoA <=> (S)-3-Hydroxytetradecanoyl-CoA. (S)-3-Hydroxytetradecanoyl-CoA <=> trans-Tetradec-2-enoyl-CoA + H2O (R04740, EC 4.2.1.17). Catalysed by enoyl-CoA hydratase: ECHS1; enoyl-CoA hydratase / 3-hydroxyacyl-CoA dehydrogenase / 3,2-trans-enoyl-CoA isomerase: EHHADH; enoyl-CoA hydratase / long-chain 3-hydroxyacyl-CoA dehydrogenase: HADHA.
7. (S)-3-Hydroxytetradecanoyl-CoA <=> 3-Oxotetradecanoyl-CoA. (S)-3-Hydroxytetradecanoyl-CoA + NAD+ <=> 3-Oxotetradecanoyl-CoA + NADH (R04739, EC 1.1.1.211, 1.1.1.35). Catalysed by 3-hydroxyacyl-CoA dehydrogenase: HADH; enoyl-CoA hydratase / 3-hydroxyacyl-CoA dehydrogenase / 3,2-trans-enoyl-CoA isomerase: EHHADH; enoyl-CoA hydratase / long-chain 3-hydroxyacyl-CoA dehydrogenase: HADHA.
8. 3-Oxotetradecanoyl-CoA <=> Lauroyl-CoA + Acetyl-CoA. Lauroyl-CoA + Acetyl-CoA <=> CoA + 3-Oxotetradecanoyl-CoA (R03858, EC 2.3.1.16). Catalysed by acetyl-CoA acyltransferase 2: ACAA2; acetyl-CoA acyltransferase: HADHB; acetyl-CoA acyltransferase 1: ACAA1.
9. Lauroyl-CoA => 2-trans-Dodecenoyl-CoA. Lauroyl-CoA + FAD <=> 2-trans-Dodecenoyl-CoA + FADH2 (R03857, EC 1.3.3.6, 1.3.8.7, 1.3.8.8). Catalysed by acyl-CoA oxidase: ACOX1, ACOX3; acyl-CoA dehydrogenase: ACADM; long-chain-acyl-CoA dehydrogenase: ACADL.
10. 2-trans-Dodecenoyl-CoA <=> (S)-3-Hydroxydodecanoyl-CoA. (S)-3-Hydroxydodecanoyl-CoA <=> 2-trans-Dodecenoyl-CoA + H2O (R04170, EC 4.2.1.17). Catalysed by enoyl-CoA hydratase: ECHS1; enoyl-CoA hydratase / 3-hydroxyacyl-CoA dehydrogenase / 3,2-trans-enoyl-CoA isomerase: EHHADH; enoyl-CoA hydratase / long-chain 3-hydroxyacyl-CoA dehydrogenase: HADHA.
11. (S)-3-Hydroxydodecanoyl-CoA <=> 3-Oxododecanoyl-CoA. (S)-3-Hydroxydodecanoyl-CoA + NAD+ <=> 3-Oxododecanoyl-CoA + NADH + H+ (R04741, EC 1.1.1.211, 1.1.1.35). Catalysed by 3-hydroxyacyl-CoA dehydrogenase: HADH; enoyl-CoA hydratase / 3-hydroxyacyl-CoA dehydrogenase / 3,2-trans-enoyl-CoA isomerase: EHHADH; enoyl-CoA hydratase / long-chain 3-hydroxyacyl-CoA dehydrogenase: HADHA.
12. 3-Oxododecanoyl-CoA <=> Decanoyl-CoA + Acetyl-CoA. Decanoyl-CoA + Acetyl-CoA <=> CoA + 3-Oxododecanoyl-CoA (R04742, EC 2.3.1.16). Catalysed by acetyl-CoA acyltransferase 2: ACAA2; acetyl-CoA acyltransferase: HADHB; acetyl-CoA acyltransferase 1: ACAA1.
13. Decanoyl-CoA => trans-Dec-2-enoyl-CoA. Decanoyl-CoA + FAD <=> trans-Dec-2-enoyl-CoA + FADH2 (R04754, EC 1.3.3.6, 1.3.8.7, 1.3.8.8). Catalysed by acyl-CoA oxidase: ACOX1, ACOX3; acyl-CoA dehydrogenase: ACADM; long-chain-acyl-CoA dehydrogenase: ACADL.
14. trans-Dec-2-enoyl-CoA <=> (S)-Hydroxydecanoyl-CoA. (S)-Hydroxydecanoyl-CoA <=> trans-Dec-2-enoyl-CoA + H2O (R04744, EC 4.2.1.17). Catalysed by enoyl-CoA hydratase: ECHS1; enoyl-CoA hydratase / 3-hydroxyacyl-CoA dehydrogenase / 3,2-trans-enoyl-CoA isomerase: EHHADH; enoyl-CoA hydratase / long-chain 3-hydroxyacyl-CoA dehydrogenase: HADHA.
15. (S)-Hydroxydecanoyl-CoA <=> 3-Oxodecanoyl-CoA. (S)-Hydroxydecanoyl-CoA + NAD+ <=> 3-Oxodecanoyl-CoA + NADH + H+ (R04743, EC 1.1.1.211, 1.1.1.35). Catalysed by 3-hydroxyacyl-CoA dehydrogenase: HADH; enoyl-CoA hydratase / 3-hydroxyacyl-CoA dehydrogenase / 3,2-trans-enoyl-CoA isomerase: EHHADH; enoyl-CoA hydratase / long-chain 3-hydroxyacyl-CoA dehydrogenase: HADHA.
16. 3-Oxodecanoyl-CoA <=> Octanoyl-CoA + Acetyl-CoA. Octanoyl-CoA + Acetyl-CoA <=> CoA + 3-Oxodecanoyl-CoA (R03778, EC 2.3.1.16). Catalysed by acetyl-CoA acyltransferase 2: ACAA2; acetyl-CoA acyltransferase: HADHB; acetyl-CoA acyltransferase 1: ACAA1.
17. Octanoyl-CoA => trans-Oct-2-enoyl-CoA. Octanoyl-CoA + FAD <=> trans-Oct-2-enoyl-CoA + FADH2 (R03777, EC 1.3.3.6, 1.3.8.7, 1.3.8.8). Catalysed by acyl-CoA oxidase: ACOX1, ACOX3; acyl-CoA dehydrogenase: ACADM; long-chain-acyl-CoA dehydrogenase: ACADL.
18. trans-Oct-2-enoyl-CoA <=> (S)-3-Hydroxyoctanoyl-CoA. (S)-3-Hydroxyoctanoyl-CoA <=> trans-Oct-2-enoyl-CoA + H2O (R04746, EC 4.2.1.17). Catalysed by enoyl-CoA hydratase: ECHS1; enoyl-CoA hydratase / 3-hydroxyacyl-CoA dehydrogenase / 3,2-trans-enoyl-CoA isomerase: EHHADH; enoyl-CoA hydratase / long-chain 3-hydroxyacyl-CoA dehydrogenase: HADHA.
19. (S)-3-Hydroxyoctanoyl-CoA <=> 3-Oxooctanoyl-CoA. (S)-3-Hydroxyoctanoyl-CoA + NAD+ <=> 3-Oxooctanoyl-CoA + NADH + H+ (R04745, EC 1.1.1.211, 1.1.1.35). Catalysed by 3-hydroxyacyl-CoA dehydrogenase: HADH; enoyl-CoA hydratase / 3-hydroxyacyl-CoA dehydrogenase / 3,2-trans-enoyl-CoA isomerase: EHHADH; enoyl-CoA hydratase / long-chain 3-hydroxyacyl-CoA dehydrogenase: HADHA.
20. 3-Oxooctanoyl-CoA <=> Hexanoyl-CoA + Acetyl-CoA. Hexanoyl-CoA + Acetyl-CoA <=> CoA + 3-Oxooctanoyl-CoA (R04747, EC 2.3.1.16). Catalysed by acetyl-CoA acyltransferase 2: ACAA2; acetyl-CoA acyltransferase: HADHB; acetyl-CoA acyltransferase 1: ACAA1.
21. Hexanoyl-CoA => trans-Hex-2-enoyl-CoA. Hexanoyl-CoA + FAD <=> trans-Hex-2-enoyl-CoA + FADH2 (R04751, EC 1.3.3.6, 1.3.8.1, 1.3.8.5, 1.3.8.7, 1.3.8.8). Catalysed by acyl-CoA oxidase: ACOX1, ACOX3; butyryl-CoA dehydrogenase: ACADS (107126092); acyl-CoA dehydrogenase: ACADM; long-chain-acyl-CoA dehydrogenase: ACADL; short-chain 2-methylacyl-CoA dehydrogenase: ACADSB (107116296).
22. trans-Hex-2-enoyl-CoA <=> (S)-Hydroxyhexanoyl-CoA. (S)-Hydroxyhexanoyl-CoA <=> trans-Hex-2-enoyl-CoA + H2O (R04749, EC 4.2.1.17). Catalysed by enoyl-CoA hydratase: ECHS1; enoyl-CoA hydratase / 3-hydroxyacyl-CoA dehydrogenase / 3,2-trans-enoyl-CoA isomerase: EHHADH; enoyl-CoA hydratase / long-chain 3-hydroxyacyl-CoA dehydrogenase: HADHA.
23. (S)-Hydroxyhexanoyl-CoA <=> 3-Oxohexanoyl-CoA. (S)-Hydroxyhexanoyl-CoA + NAD+ <=> 3-Oxohexanoyl-CoA + NADH + H+ (R04748, EC 1.1.1.211, 1.1.1.35). Catalysed by 3-hydroxyacyl-CoA dehydrogenase: HADH; enoyl-CoA hydratase / 3-hydroxyacyl-CoA dehydrogenase / 3,2-trans-enoyl-CoA isomerase: EHHADH; enoyl-CoA hydratase / long-chain 3-hydroxyacyl-CoA dehydrogenase: HADHA.
24. 3-Oxohexanoyl-CoA <=> Butanoyl-CoA + Acetyl-CoA. Acetyl-CoA + Butanoyl-CoA <=> CoA + 3-Oxohexanoyl-CoA (R01177, EC 2.3.1.16, 2.3.1.9). Catalysed by acetyl-CoA C-acetyltransferase: ACAT2 (107111947), ACAT1 (107113475); acetyl-CoA acyltransferase 2: ACAA2; acetyl-CoA acyltransferase: HADHB; acetyl-CoA acyltransferase 1: ACAA1.
25. Butanoyl-CoA => Crotonoyl-CoA. Butanoyl-CoA + FAD <=> FADH2 + Crotonoyl-CoA (R01175, EC 1.3.3.6, 1.3.8.1, 1.3.8.7). Catalysed by acyl-CoA oxidase: ACOX1, ACOX3; butyryl-CoA dehydrogenase: ACADS; acyl-CoA dehydrogenase: ACADM; short-chain 2-methylacyl-CoA dehydrogenase: ACADSB.
26. Crotonoyl-CoA <=> (S)-3-Hydroxybutanoyl-CoA. (S)-3-Hydroxybutanoyl-CoA <=> Crotonoyl-CoA + H2O (R03026, EC 4.2.1.17). Catalysed by enoyl-CoA hydratase: ECHS1; enoyl-CoA hydratase / 3-hydroxyacyl-CoA dehydrogenase / 3,2-trans-enoyl-CoA isomerase: EHHADH; enoyl-CoA hydratase / long-chain 3-hydroxyacyl-CoA dehydrogenase: HADHA.
27. (S)-3-Hydroxybutanoyl-CoA <=> Acetoacetyl-CoA. (S)-3-Hydroxybutanoyl-CoA + NAD+ <=> Acetoacetyl-CoA + NADH + H+ (R01975, EC 1.1.1.35). Catalysed by 3-hydroxyacyl-CoA dehydrogenase: HADH; enoyl-CoA hydratase / 3-hydroxyacyl-CoA dehydrogenase / 3,2-trans-enoyl-CoA isomerase: EHHADH.
28. Acetoacetyl-CoA <=> Acetyl-CoA. 2 Acetyl-CoA <=> CoA + Acetoacetyl-CoA (R00238, EC 2.3.1.16, 2.3.1.9). Catalysed by acetyl-CoA C-acetyltransferase: ACAT2, ACAT1; acetyl-CoA acyltransferase 2: ACAA2; acetyl-CoA acyltransferase: HADHB; acetyl-CoA acyltransferase 1: ACAA1.

## Further reactions
  Hexadecanoic acid <=> Palmitoyl-CoA. ATP + Hexadecanoic acid + CoA <=> AMP + Palmitoyl-CoA + Diphosphate (R01280, EC 6.2.1.3). Catalysed by long-chain-fatty-acid---CoA ligase: ACSL4 (107114012), ACSL3 (107115868), ACSL1 (107116717), ACSL5 (107122704), ACSL6 (107126039); long-chain-fatty-acid---CoA ligase: ACSBG2 (107118232), 107121781.
  L-Palmitoylcarnitine => Palmitoyl-CoA. Palmitoyl-CoA + L-Carnitine <=> CoA + L-Palmitoylcarnitine (R01923, EC 2.3.1.21). Catalysed by carnitine O-palmitoyltransferase 1, liver isoform: CPT1A (107111801), CPT1C (107120350); carnitine O-palmitoyltransferase 2: CPT2 (107120570), 107124700; carnitine O-palmitoyltransferase 1, muscle isoform: CPT1B (107119323).
  Glutaryl-CoA => Crotonoyl-CoA. Glutaryl-CoA + FAD <=> FADH2 + Crotonoyl-CoA + CO2 (R02487, EC 1.3.8.6). Catalysed by glutaryl-CoA dehydrogenase: GCDH (107117823).
  cis,cis-3,6-Dodecadienoyl-CoA <=> trans,cis-Lauro-2,6-dienoyl-CoA (R04756, EC 5.3.3.8). Catalysed by enoyl-CoA hydratase / 3-hydroxyacyl-CoA dehydrogenase / 3,2-trans-enoyl-CoA isomerase: EHHADH; Delta3-Delta2-enoyl-CoA isomerase: ECI1 (107109319); Delta3-Delta2-enoyl-CoA isomerase: 107118855, ECI2 (107123833).
  Primary alcohol <=> Aldehyde. Primary alcohol + NAD+ <=> Aldehyde + NADH + H+ (R00623, EC 1.1.1.1). Catalysed by S-(hydroxymethyl)glutathione dehydrogenase / alcohol dehydrogenase: 107114471; alcohol dehydrogenase 1/7: 107114465, 107114466, 107114469, 107114470, 107114473, 107114475, 107114479.
  Aldehyde <=> Fatty acid. Aldehyde + NAD+ + H2O <=> Fatty acid + NADH + H+ (R00631, EC 1.2.1.3). Catalysed by aldehyde dehydrogenase (NAD+): ALDH3A2 (107111228), ALDH2 (107112148), ALDH16A1 (107116599); aldehyde dehydrogenase family 9 member A1: 107106980, ALDH9A1 (107118664); aldehyde dehydrogenase family 7 member A1: ALDH7A1 (107112391).
  Fatty acid => omega-Hydroxy fatty acid. Fatty acid + Oxygen + [Reduced NADPH---hemoprotein reductase] <=> omega-Hydroxy fatty acid + [Oxidized NADPH---hemoprotein reductase] + H2O (R01348, EC 1.14.14.80). Catalysed by long-chain fatty acid omega-monooxygenase: 107123074.

The pathway described above: Fatty acid degradation - Gekko japonicus (Schlegel's Japanese gecko)
KEGG pathway gja00071
Class: Metabolism > Lipid metabolism

## Modules complete in this genome
  beta-Oxidation, acyl-CoA synthesis (M00086)
  beta-Oxidation (M00087)
